KDO(2)-lipid A biosynthesis in Rhodanobacter lindaniclasticus

Class: Glycolipid biosynthesis. Proteins placed by automatic annotation (unreviewed entries).

Sub-pathway: KDO(2)-lipid A from CMP-3-deoxy-D-manno-octulosonate and lipid IV(A)
Step 3 of 4: Kdo2-lipid IVA acyltransferase (EC 2.3.1.241). Genes: lpxL (B1991_05945, A0A4S3KJ96)
  an alpha-Kdo-(2->4)-alpha-Kdo-(2->6)-lipid IVA + a fatty acyl-[ACP] = an alpha-Kdo-(2->4)-alpha-Kdo-(2->6)-(acyl)-lipid IVA + holo-[ACP] [RHEA:69396]

Not placed at a step:
Other members. Genes: acpP (B1991_02160, A0A4S3KMH7)
